AMP biosynthesis via salvage pathway in Polynucleobacter meluiroseus

Class: Purine metabolism. Proteins placed by automatic annotation (unreviewed entries).

Sub-pathway: AMP from ADP
Step 1 of 1: adenylate kinase (EC 2.7.4.3). Genes: adk (SAMN06295945_1435, A0A240E1I7)
  AMP + ATP = 2 ADP [RHEA:12973]
